A KEGG organism pathway
Organism: Pseudochrobactrum algeriensis (Prokaryotes > Bacteria > Alphaproteobacteria > Pseudochrobactrum)
Derived from the reference map by orthology, which does not show that the pathway is active here.
Only part of this genome's gene assignments is listed here.

Reactions:
* di-trans,poly-cis-Undecaprenyl diphosphate => di-trans,poly-cis-Undecaprenyl phosphate. di-trans,poly-cis-Undecaprenyl diphosphate + H2O <=> di-trans,poly-cis-Undecaprenyl phosphate + Orthophosphate (R05627, EC 3.6.1.27). Catalysed by undecaprenyl-diphosphatase: KHQ08_13905.

This pathway is Teichoic acid biosynthesis - Pseudochrobactrum algeriensis.
KEGG pathway pscq00552
Class: Metabolism > Glycan biosynthesis and metabolism
